L-isoleucine biosynthesis in Cryobacterium suzukii

Class: Amino-acid biosynthesis. Proteins placed by automatic annotation (unreviewed entries).

Sub-pathway: L-isoleucine from 2-oxobutanoate
Step 1 of 4: acetolactate synthase (EC 2.2.1.6). Genes: ilvN (E3T39_00805, A0A4R9AHV4), E3T39_00800 (A0A4R9AJH2)
  2 pyruvate + H(+) = (2S)-2-acetolactate + CO2 [RHEA:25249]
Step 2 of 4: ketol-acid reductoisomerase (NADP(+)) (EC 1.1.1.86); ketol-acid reductoisomerase [NAD(P)(+)] (EC 1.1.1.383). Genes: ilvC (E3T39_00810, A0A4R9AHT1)
  (2R)-2,3-dihydroxy-3-methylbutanoate + NADP(+) = (2S)-2-acetolactate + NADPH + H(+) [RHEA:22068]
  (2R,3R)-2,3-dihydroxy-3-methylpentanoate + NADP(+) = (S)-2-ethyl-2-hydroxy-3-oxobutanoate + NADPH + H(+) [RHEA:13493]
Step 3 of 4: dihydroxy-acid dehydratase (EC 4.2.1.9). Genes: ilvD (E3T39_00795, A0A4R9AIC7)
  (2R)-2,3-dihydroxy-3-methylbutanoate = 3-methyl-2-oxobutanoate + H2O [RHEA:24809]
  (2R,3R)-2,3-dihydroxy-3-methylpentanoate = (S)-3-methyl-2-oxopentanoate + H2O [RHEA:27694]
Step 4 of 4: branched-chain-amino-acid transaminase (EC 2.6.1.42). Genes: E3T39_00865 (A0A4R9AHU2)
  L-isoleucine + 2-oxoglutarate = (S)-3-methyl-2-oxopentanoate + L-glutamate [RHEA:24801]
  L-leucine + 2-oxoglutarate = 4-methyl-2-oxopentanoate + L-glutamate [RHEA:18321]
  L-valine + 2-oxoglutarate = 3-methyl-2-oxobutanoate + L-glutamate [RHEA:24813]

Not placed at a step:
Other members. Genes: E3T39_14755 (A0A4R9ADL9)
